EMBL GEMs Sphingomonas wittichii RW1: Murein Recycling
Organism: Sphingomonas wittichii RW1
28 reactions and 21 genes.
The model file names no subsystems; reactions are grouped by the subsystem or pathway that their identifiers have in BiGG, VMH, KEGG or MetaCyc, so a group may be only a fragment of its pathway.

1. Murein D,D-endopeptidase (murein4px4px4p) (periplasm) (MDDEP4pp)
   H2O + Three disacharide linked murein units (tetrapeptide crosslinked tetrapeptide (A2pm->D-ala) & tetrapeptide corsslinked tetrapeptide (A2pm->D-ala)) (middle of chain) → Three disacharide linked murein units (tetrapeptide crosslinked tetrapeptide (A2pm->D-ala), one uncrosslinked tetrapaptide) (middle of chain)  (periplasm)

2. Murein lytic transglycosylase (murein4px4p4p) (periplasm) (MLTGY4pp)
   Three disacharide linked murein units (tetrapeptide crosslinked tetrapeptide (A2pm->D-ala), one uncrosslinked tetrapaptide) (middle of chain) → N-Acetyl-D-glucosamine(anhydrous)N-Acetylmuramyl-tetrapeptide + Two disacharide linked murein units, tetrapeptide corsslinked tetrapeptide (A2pm->D-ala) (middle of chain)  (periplasm)
   Genes: WP_011950621.1 or WP_011951329.1 or WP_011951366.1 or WP_012049872.1 or WP_012050015.1 or WP_012050280.1

3. N-Acetyl-D-glucosamine(anhydrous)N-Acetylmuramyl-tetrapeptide amidase (periplasm) (AGM4PApp)
   N-Acetyl-D-glucosamine(anhydrous)N-Acetylmuramyl-tetrapeptide + H2O → L-alanine-D-glutamate-meso-2,6-diaminoheptanedioate-D-alanine + N-Acetyl-D-glucosamine(anhydrous)N-Acetylmuramic acid  (periplasm)
   Genes: WP_012050031.1

4. Tetrapeptide (LalaDgluMdapDala) transport via ABC system (periplasm) (4PEPTabcpp)
   ATP [cytosol] + H2O [cytosol] + L-alanine-D-glutamate-meso-2,6-diaminoheptanedioate-D-alanine [periplasm] → L-alanine-D-glutamate-meso-2,6-diaminoheptanedioate-D-alanine [cytosol] + ADP [cytosol] + H+ [cytosol] + Phosphate [cytosol]

5. Tetrapeptide L,D-carboxypeptidase (4PCP)
   L-alanine-D-glutamate-meso-2,6-diaminoheptanedioate-D-alanine + H2O → L-alanine-D-glutamate-meso-2,6-diaminoheptanedioate + D-Alanine  (cytosol)

6. L-alanyl-gamma-D-glutamyl-meso-diaminopimelate hydrolase (LADGMDH)
   L-alanine-D-glutamate-meso-2,6-diaminoheptanedioate + H2O → Meso-2,6-Diaminoheptanedioate + L-alanine-D-glutamate  (cytosol)

7. L-alanyl-gamma-glutamate epimerase (ALAGLUE), EC 5.1.1.20
   L-alanine-D-glutamate ⇌ L-alanine-L-glutamate  (cytosol)
   Genes: WP_011951491.1 or WP_011952662.1 or WP_012050783.1

8. L-alanyl-gamma-L-glutamate peptidase (LALGP), EC 3.4.13.18
   L-alanine-L-glutamate + H2O → L-Alanine + L-Glutamate  (cytosol)

9. UDP-N-acetylmuramate:L-alanyl-gamma-D-glutamyl-meso-diaminopimelate ligase (UM3PL)
   L-alanine-D-glutamate-meso-2,6-diaminoheptanedioate + ATP + UDP-N-acetylmuramate → ADP + H+ + Phosphate + UDP-N-acetylmuramoyl-L-alanyl-D-gamma-glutamyl-meso-2,6-diaminopimelate  (cytosol)

10. GlcNAc-anhMurNAc transport in via proton symport (periplasm) (AGMt2pp)
   N-Acetyl-D-glucosamine(anhydrous)N-Acetylmuramic acid [periplasm] + H+ [periplasm] → N-Acetyl-D-glucosamine(anhydrous)N-Acetylmuramic acid [cytosol] + H+ [cytosol]
   Genes: WP_011952053.1

11. N-Acetyl-D-glucosamine(anhydrous)N-Acetylmuramyl beta -1,4-N-acetylglucosaminidase (AGMH)
   N-Acetyl-D-glucosamine(anhydrous)N-Acetylmuramic acid + H2O → N-Acetyl-D-glucosamine + 1,6-anhydrous-N-Acetylmuramate  (cytosol)
   Genes: WP_012050117.1

12. N-acetylglucosamine kinase (ACGAMK), EC 2.7.1.59
   N-Acetyl-D-glucosamine + ATP → N-Acetyl-D-glucosamine 6-phosphate + ADP + H+  (cytosol)

13. 1,6-anhydrous-N-Acetylmuramate kinase (ANHMK)
   1,6-anhydrous-N-Acetylmuramate + ATP + H2O → N-acetylmuramate 6-phosphate + ADP + H+  (cytosol)
   Genes: WP_041379612.1

14. GlcNAc-anhMurNAc tetrapeptide transport in via proton symport (periplasm) (AGM4Pt2pp)
   N-Acetyl-D-glucosamine(anhydrous)N-Acetylmuramyl-tetrapeptide [periplasm] + H+ [periplasm] → N-Acetyl-D-glucosamine(anhydrous)N-Acetylmuramyl-tetrapeptide [cytosol] + H+ [cytosol]
   Genes: WP_011952053.1

15. N-Acetyl-D-glucosamine(anhydrous)N-Acetylmuramyl-tetrapeptide amidase (AGM4PA)
   N-Acetyl-D-glucosamine(anhydrous)N-Acetylmuramyl-tetrapeptide + H2O → L-alanine-D-glutamate-meso-2,6-diaminoheptanedioate-D-alanine + N-Acetyl-D-glucosamine(anhydrous)N-Acetylmuramic acid  (cytosol)
   Genes: WP_011950923.1

16. N-Acetyl-D-glucosamine(anhydrous)N-Acetylmuramyl-tetrapeptide beta -1,4-N-acetylglucosaminidase (AGM4PH)
   N-Acetyl-D-glucosamine(anhydrous)N-Acetylmuramyl-tetrapeptide + H2O → N-Acetyl-D-glucosamine + 1,6-anhydrous-N-Acetylmuramyl-tetrapeptide  (cytosol)
   Genes: WP_012050117.1

17. Anhydrous-N-Acetylmuramyl-tetrapeptide amidase (AM4PA)
   1,6-anhydrous-N-Acetylmuramyl-tetrapeptide + H2O → L-alanine-D-glutamate-meso-2,6-diaminoheptanedioate-D-alanine + 1,6-anhydrous-N-Acetylmuramate  (cytosol)
   Genes: WP_011950923.1

18. Murein D,D-endopeptidase (murein4px4p) (periplasm) (MDDEP1pp)
   H2O + Two disacharide linked murein units, tetrapeptide corsslinked tetrapeptide (A2pm->D-ala) (middle of chain) → Two linked disacharide tetrapeptide murein units (uncrosslinked, middle of chain)  (periplasm)

19. Murein lytic transglycosylase (murein4p4p) (periplasm) (MLTGY1pp)
   Two linked disacharide tetrapeptide murein units (uncrosslinked, middle of chain) → 2 N-Acetyl-D-glucosamine(anhydrous)N-Acetylmuramyl-tetrapeptide  (periplasm)
   Genes: WP_011950621.1 or WP_011951329.1 or WP_011951366.1 or WP_012049872.1 or WP_012050015.1 or WP_012050280.1

20. Murein L,D-endopeptidase (murein5px3p) (periplasm) (MLDEP2pp)
   H2O + Two disacharide linked murein units, pentapeptide corsslinked tripeptide (A2pm->A2pm) (middle of chain) → Two linked disacharide pentapeptide and tripeptide murein units (uncrosslinked, middle of chain)  (periplasm)
   Genes: WP_011951370.1 or WP_011951465.1 or WP_011952256.1 or WP_012049323.1 or WP_012049726.1 or WP_012050097.1 or WP_012050186.1

21. Murein lytic transglycosylase (murein4p3p) (periplasm) (MLTGY2pp)
   Two linked disacharide tetrapeptide and tripeptide murein units (uncrosslinked, middle of chain) → N-Acetyl-D-glucosamine(anhydrous)N-Acetylmuramyl-tripeptide + N-Acetyl-D-glucosamine(anhydrous)N-Acetylmuramyl-tetrapeptide  (periplasm)
   Genes: WP_011950621.1 or WP_011951329.1 or WP_011951366.1 or WP_012049872.1 or WP_012050015.1 or WP_012050280.1

22. N-Acetyl-D-glucosamine(anhydrous)N-Acetylmuramyl-tripeptide amidase (periplasm) (AGM3PApp)
   N-Acetyl-D-glucosamine(anhydrous)N-Acetylmuramyl-tripeptide + H2O → L-alanine-D-glutamate-meso-2,6-diaminoheptanedioate + N-Acetyl-D-glucosamine(anhydrous)N-Acetylmuramic acid  (periplasm)
   Genes: WP_012050031.1

23. Tripeptide (LalaDgluMdap) transport via ABC system (periplasm) (3PEPTabcpp)
   ATP [cytosol] + H2O [cytosol] + L-alanine-D-glutamate-meso-2,6-diaminoheptanedioate [periplasm] → L-alanine-D-glutamate-meso-2,6-diaminoheptanedioate [cytosol] + ADP [cytosol] + H+ [cytosol] + Phosphate [cytosol]

24. GlcNAc-anhMurNAc tripeptide transport in via proton symport (periplasm) (AGM3Pt2pp)
   N-Acetyl-D-glucosamine(anhydrous)N-Acetylmuramyl-tripeptide [periplasm] + H+ [periplasm] → N-Acetyl-D-glucosamine(anhydrous)N-Acetylmuramyl-tripeptide [cytosol] + H+ [cytosol]
   Genes: WP_011952053.1

25. N-Acetyl-D-glucosamine(anhydrous)N-Acetylmuramyl-tripeptide amidase (AGM3PA)
   N-Acetyl-D-glucosamine(anhydrous)N-Acetylmuramyl-tripeptide + H2O → L-alanine-D-glutamate-meso-2,6-diaminoheptanedioate + N-Acetyl-D-glucosamine(anhydrous)N-Acetylmuramic acid  (cytosol)
   Genes: WP_011950923.1

26. N-Acetyl-D-glucosamine(anhydrous)N-Acetylmuramyl-tripeptide beta -1,4-N-acetylglucosaminidase (AGM3PH)
   N-Acetyl-D-glucosamine(anhydrous)N-Acetylmuramyl-tripeptide + H2O → N-Acetyl-D-glucosamine + 1,6-anhydrous-N-Acetylmuramyl-tripeptide  (cytosol)
   Genes: WP_012050117.1

27. Anhydrous-N-Acetylmuramyl-tripeptide amidase (AM3PA)
   1,6-anhydrous-N-Acetylmuramyl-tripeptide + H2O → L-alanine-D-glutamate-meso-2,6-diaminoheptanedioate + 1,6-anhydrous-N-Acetylmuramate  (cytosol)
   Genes: WP_011950923.1

28. Murein lytic transglycosylase (murein3p3p) (periplasm) (MLTGY3pp)
   Two linked disacharide tripeptide murein units (uncrosslinked, middle of chain) → 2 N-Acetyl-D-glucosamine(anhydrous)N-Acetylmuramyl-tripeptide  (periplasm)
   Genes: WP_011950621.1 or WP_011951329.1 or WP_011951366.1 or WP_012049872.1 or WP_012050015.1 or WP_012050280.1